Organism: Candidatus Nitrosopumilus sediminis. Proteins placed by automatic annotation (unreviewed entries).

Sub-pathway: AMP from IMP
Step 1 of 2: adenylosuccinate synthase (EC 6.3.4.4). Genes: purA (NSED_07795, K0BGF3)
  IMP + L-aspartate + GTP = N(6)-(1,2-dicarboxyethyl)-AMP + GDP + phosphate + 2 H(+) [RHEA:15753]
Step 2 of 2: adenylosuccinate lyase (EC 4.3.2.2). Genes: NSED_08020 (K0BGP7)
  N(6)-(1,2-dicarboxyethyl)-AMP = fumarate + AMP [RHEA:16853]
  (2S)-2-[5-amino-1-(5-phospho-beta-D-ribosyl)imidazole-4-carboxamido]succinate = 5-amino-1-(5-phospho-beta-D-ribosyl)imidazole-4-carboxamide + fumarate [RHEA:23920]

Pathway: AMP biosynthesis via de novo pathway (purine metabolism) in Candidatus Nitrosopumilus sediminis.
